Organism: Brachypodium distachyon
Source: MapMan bin assignment (PLAZA 5.0)

Genes assigned to this bin (1):
- LOC100837705 (uncharacterized LOC100837705)

MapMan bin: Protein translocation > nucleus > nucleocytoplasmic transport > nuclear pore complex (NPC) > inner ring > scaffold nucleoporin (NUP188)
Identifier: 23.5.1.1.2.2
Parent bin: Protein translocation > nucleus > nucleocytoplasmic transport > nuclear pore complex (NPC) > inner ring
